Nitrogen metabolism - Rathayibacter rathayi
KEGG pathway rry00910
Organism: Rathayibacter rathayi (Prokaryotes > Bacteria > Actinomycetota > Rathayibacter)
Derived from the reference map by orthology, which does not show that the pathway is active here.
Class: Metabolism > Energy metabolism

The biological process of the nitrogen cycle is a complex interplay among different microorganisms catalyzing different reactions, where nitrogen is found in various oxidation states ranging from +5 in nitrate to -3 in ammonia. The core nitrogen cycle involves four reduction pathways and two oxidation pathways. Nitrogen fixation is the process of reducing atmospheric molecular nitrogen to ammonia, a biologically useful reduced form incorporated into amino acids and other vital compounds. The ability of fixing atmospheric nitrogen by the nitrogenase enzyme complex is present in restricted prokaryotes (diazotrophs). The other reduction pathways are assimilatory nitrate reduction and dissimilatory nitrate reduction both for conversion to ammonia, and denitrification. Denitrification is a respiration in which nitrate or nitrite is reduced as a terminal electron acceptor under low oxygen or anoxic conditions, producing gaseous nitrogen compounds (N2, NO and N2O) to the atmosphere. The two oxidation pathways are nitrification and anaerobic ammonium oxidation (anammox). Nitrification is the oxidation of ammonia (NH3) with oxygen into nitrite followed by the oxidation of nitrite into nitrate. The first step is performed by ammonia-oxidizing microorganisms (e.g., Nitrosomonas and Nitrosococcus) and the second step by nitrite-oxidizing microorganisms (e.g., Nitrobacter). Anammox is a biochemical process of oxidizing ammonium (NH4+) into dinitrogen gas (N2) using nitrite as an electron acceptor. It occurs in the anammoxosome, a membrane bound compartment inside the cytoplasm, of anammox bacteria (e.g., Planctomycetes).

## Reactions
Ammonia => L-Glutamine. ATP + L-Glutamate + Ammonia <=> ADP + Orthophosphate + L-Glutamine (R00253, EC 6.3.1.2). Catalysed by glutamine synthetase: glnA (C1O28_06145), C1O28_06185.
L-Glutamate <=> Ammonia. L-Glutamate + NADP+ + H2O <=> 2-Oxoglutarate + Ammonia + NADPH + H+ (R00248, EC 1.4.1.13). Catalysed by glutamate synthase (NADPH) large chain: C1O28_05435; glutamate synthase (NADPH) small chain: gltD (C1O28_05440).
L-Glutamine => L-Glutamate. 2 L-Glutamate + NADP+ <=> L-Glutamine + 2-Oxoglutarate + NADPH + H+ (R00114, EC 1.4.1.13). Catalysed by glutamate synthase (NADPH) large chain: C1O28_05435; glutamate synthase (NADPH) small chain: gltD.
CO2 => HCO3-. HCO3- + H+ <=> CO2 + H2O (R10092, EC 4.2.1.1). Catalysed by carbonic anhydrase: C1O28_08650.
